Pyridoxal 5'-phosphate biosynthesis in Ruania alba

Class: Cofactor biosynthesis. Proteins placed by automatic annotation (unreviewed entries).

Member: pyridoxal 5'-phosphate synthase (glutamine hydrolyzing) (EC 4.3.3.6). Genes: pdxS (SAMN04488554_1403, A0A1H5FP35)
  aldehydo-D-ribose 5-phosphate + D-glyceraldehyde 3-phosphate + L-glutamine = pyridoxal 5'-phosphate + L-glutamate + phosphate + 3 H2O + H(+) [RHEA:31507]
Member: pyridoxal 5'-phosphate synthase (glutamine hydrolyzing) (EC 4.3.3.6); glutaminase (EC 3.5.1.2). Genes: pdxT (SAMN04488554_1405, A0A1H5FPA2)
  aldehydo-D-ribose 5-phosphate + D-glyceraldehyde 3-phosphate + L-glutamine = pyridoxal 5'-phosphate + L-glutamate + phosphate + 3 H2O + H(+) [RHEA:31507]
  L-glutamine + H2O = L-glutamate + NH4(+) [RHEA:15889]
